Organism: Streptomyces asoensis. Proteins placed by automatic annotation (unreviewed entries).

Member: diacylglycerol O-acyltransferase (EC 2.3.1.20). Genes: G9272_21970 (A0A6M4WR40), G9272_39160 (A0A6M4WYK3)
  an acyl-CoA + a 1,2-diacyl-sn-glycerol = a triacyl-sn-glycerol + CoA [RHEA:10868]

Pathway: triacylglycerol biosynthesis (glycerolipid metabolism) in Streptomyces asoensis.
